Photosynthesis > photophosphorylation > photosystem II > photosynthetic acclimation > non-photochemical quenching (NPQ) > qE/qZ-type quenching > pH-sensor protein (PsbS)
Davidia involucrata, MapMan bin assignment (PLAZA 5.0)

Identifier: 1.1.1.5.3.1.1
Parent bin: Photosynthesis > photophosphorylation > photosystem II > photosynthetic acclimation > non-photochemical quenching (NPQ) > qE/qZ-type quenching

Genes assigned to this bin (2):
- Dinv07219
- Dinv27311
